Organism: Helianthus annuus
Source: MapMan bin assignment (PLAZA 5.0)

NC2 regulator heterodimer (8):
HanXRQChr01g0005521, HanXRQChr03g0091651, HanXRQChr04g0109851, HanXRQChr09g0269851, HanXRQChr09g0269861, HanXRQChr11g0341281, HanXRQChr16g0502041, HanXRQChr17g0564021

Factor (1):
HanXRQChr03g0082351

MapMan bin: RNA biosynthesis > RNA polymerase II-dependent transcription > transcription initiation > TATA box-binding protein (TBP) regulation
Identifier: 15.3.3.6
Parent bin: RNA biosynthesis > RNA polymerase II-dependent transcription > transcription initiation
Child terms with annotated genes: RNA biosynthesis > RNA polymerase II-dependent transcription > transcription initiation > TATA box-binding protein (TBP) regulation > NC2 regulator heterodimer (8); RNA biosynthesis > RNA polymerase II-dependent transcription > transcription initiation > TATA box-binding protein (TBP) regulation > TBP-associated factor (MOT1) (1)
